Methionine Metabolism in Gluconobacter oxydans H24
Subsystem of EMBL GEMs Gluconobacter oxydans H24, a genome-scale metabolic model of Gluconobacter oxydans H24. It holds 11 reactions and 11 genes.
The model file names no subsystems; reactions are grouped by the subsystem or pathway that their identifiers have in BiGG, VMH, KEGG or MetaCyc, so a group may be only a fragment of its pathway.

- S-Adenosyl-L-homocysteine + H2O <-> Adenosine + L-Homocysteine in the cytosol. Adenosylhomocysteinase (EC 3.3.1.1), encoded by WP_007282990.1.
- 5-Methyltetrahydrofolate + L-Homocysteine -> H+ + L-Methionine + 5,6,7,8-Tetrahydrofolate in the cytosol. Methionine synthase (EC 2.1.1.13), encoded by WP_015074742.1.
- ATP + H2O + L-Methionine -> S-Adenosyl-L-methionine + Phosphate + Diphosphate in the cytosol. Methionine adenosyltransferase (EC 2.5.1.6), encoded by WP_015073065.1.
- Hydrogen peroxide + L-Methionine -> H2O + L-Methionine Sulfoxide in the cytosol. Methionine oxidation (spontaneous), spontaneous (no gene).
- L-Methionine Sulfoxide + Reduced thioredoxin -> H2O + L-Methionine + Oxidized thioredoxin in the cytosol. L-methionine-S-oxide reductase (EC 1.8.4.14), encoded by WP_015073968.1.
- Hydrogen peroxide + L-Methionine -> H2O + L-methionine-R-sulfoxide in the cytosol. Methionine oxidation 2 (spontaneous), spontaneous (no gene).
- L-methionine-R-sulfoxide + Reduced thioredoxin -> H2O + L-Methionine + Oxidized thioredoxin in the cytosol. L-methionine-R-sulfoxide reductase (EC 1.8.4.14), encoded by WP_015073968.1 or (WP_007282776.1 and WP_007283421.1) or (WP_007282776.1 and WP_015073151.1).
- Acetyl-CoA + L-Homoserine <-> CoA + O Acetyl L homoserine in the cytosol. Homoserine O trans acetylase (EC 2.3.1.31), encoded by WP_007284204.1 and WP_015073701.1.
- Hydrogen sulfide + O Acetyl L homoserine -> Acetate + H+ + L-Homocysteine in the cytosol. O acetylhomoserine  thiol  lyase (EC 2.5.1.49), no gene assigned.
- L-Cysteine + O Acetyl L homoserine -> Acetate + L-Cystathionine + H+ in the cytosol. Metb1 (EC 2.5.1.48), no gene assigned.
- L-Cystathionine + H2O -> L-Homocysteine + Ammonium + Pyruvate in the cytosol. Cystathionine b-lyase (EC 4.4.1.8), encoded by WP_015072928.1 or WP_015073903.1.